Organism: Malus domestica
Source: MapMan bin assignment (PLAZA 5.0)

Genes assigned to this bin (6):
MD07G1126400, MD01G1049300, MD07G1126500, MD07G1126600, MD01G1049600, MD07G1126300

MapMan bin: Multi-process regulation > Programmed Cell Death (PCD) system > BON-interacting PCD co-suppressor (BAP)
Identifier: 27.2.6
Parent bin: Multi-process regulation > Programmed Cell Death (PCD) system
